Protein biosynthesis > ribosome biogenesis > ribosome assembly > ribosomal protein arginine N-methyltransferase (PRMT3)
Punica granatum, MapMan bin assignment (PLAZA 5.0)

Identifier: 17.1.4.1
Parent bin: Protein biosynthesis > ribosome biogenesis > ribosome assembly

Genes assigned to this bin (1):
- PGR031G3760
